# Protein modification > glycosylation > N-linked glycosylation > dolichol-phosphate-glucose synthase (ALG5)

Organism: Elaeis guineensis
Source: MapMan bin assignment (PLAZA 5.0)

Genes assigned to this bin (3):
- p5.00_sc00003_p0033
- p5.00_sc00078_p0039
- p5.00_sc00200_p0009

Identifier: 18.1.1.3
Parent bin: Protein modification > glycosylation > N-linked glycosylation
